Sphingolipid metabolism - Vibrio owensii
KEGG pathway vow00600
Organism: Vibrio owensii (Prokaryotes > Bacteria > other Gammaproteobacteria > Vibrio)
Derived from the reference map by orthology, which does not show that the pathway is active here.
Class: Metabolism > Lipid metabolism

[Reactions]
* Digalactosylceramide => Galactosylceramide. Digalactosylceramide + H2O <=> Galactosylceramide + D-Galactose (R04019, EC 3.2.1.22). Catalysed by alpha-galactosidase: A9237_12750; alpha-galactosidase: A9237_02125, A9237_14100, A9237_14810.
* Sulfatide => Galactosylceramide. Sulfatide + H2O <=> Galactosylceramide + Sulfate (R04856, EC 3.1.6.1). Catalysed by arylsulfatase: A9237_02890, A9237_14015, A9237_19855, A9237_22360, A9237_22375, A9237_22380, A9237_22385.
* Lactosylceramide => Glucosylceramide. Lactosylceramide + H2O <=> Glucosylceramide + D-Galactose (R03355, EC 3.2.1.23). Catalysed by beta-galactosidase: lacZ (A9237_14080).
* Gangliotriaosylceramide-II3 sulfate => Lactosylceramide sulfate. Gangliotriaosylceramide-II3 sulfate + H2O <=> Lactosylceramide sulfate + N-Acetyl-D-galactosamine (R12963, EC 3.2.1.52). Catalysed by hexosaminidase: A9237_04535, A9237_11480, A9237_23365.
* Globoside => alpha-D-Galactosyl-(1->4)-beta-D-galactosyl-(1->4)-beta-D-glucosyl-(1<->1)-ceramide. alpha-D-Galactosyl-(1->4)-beta-D-galactosyl-(1->4)-beta-D-glucosyl-(1<->1)-ceramide + N-Acetyl-D-galactosamine <=> Globoside + H2O (R04184, EC 3.2.1.52). Catalysed by hexosaminidase: A9237_04535, A9237_11480, A9237_23365.
* alpha-D-Galactosyl-(1->4)-beta-D-galactosyl-(1->4)-beta-D-glucosyl-(1<->1)-ceramide => Lactosylceramide. alpha-D-Galactosyl-(1->4)-beta-D-galactosyl-(1->4)-beta-D-glucosyl-(1<->1)-ceramide + H2O <=> D-Galactose + Lactosylceramide (R03618, EC 3.2.1.22). Catalysed by alpha-galactosidase: A9237_12750; alpha-galactosidase: A9237_02125, A9237_14100, A9237_14810.
* N-Acetyl-D-galactosaminyl-(N-acetylneuraminyl)-D-galactosyl-D-glucosylceramide => GM3. N-Acetyl-D-galactosaminyl-(N-acetylneuraminyl)-D-galactosyl-D-glucosylceramide + H2O <=> GM3 + N-Acetyl-D-galactosamine (R04586, EC 3.2.1.52). Catalysed by hexosaminidase: A9237_04535, A9237_11480, A9237_23365.
* GA2 => Lactosylceramide. GA2 + H2O <=> Lactosylceramide + N-Acetyl-D-galactosamine (R03492, EC 3.2.1.52). Catalysed by hexosaminidase: A9237_04535, A9237_11480, A9237_23365.
